Metabolic network rhea_MAIZE of Zea mays (Maize): one group of reactions.

- acetolactate synthase: (2S)-2-acetolactate + CO2 <=> H(+) + 2 pyruvate [generic compartment 1]. Genes: LOC100285396 or LOC100274341
- transketolase: aldehydo-D-ribose 5-phosphate + D-xylulose 5-phosphate <=> D-glyceraldehyde 3-phosphate + D-sedoheptulose 7-phosphate [generic compartment 1]. Genes: TKTC_MAIZE

Group: Transferases: transferring aldehyde or ketonic groups (EC 2.2)
